Regulon: Pbr040796.1 targets
Species: Pyrus bretschneideri
Database: PlantRegMap
Method: promoter motif matches that lie in conserved elements or pass the FunTFBS conservation filter

Targets with a functional binding site (FunTFBS) (7):
Pbr004237.1, Pbr004963.1, Pbr013052.1, Pbr023426.1, Pbr025185.1, Pbr038903.1, Pbr042596.1

Targets with a motif in a conserved element (43):
Pbr026810.1, Pbr020325.1, Pbr025363.1, Pbr004921.1, Pbr040478.1, Pbr038231.1, Pbr020869.1, Pbr028356.1, Pbr017171.1, Pbr009811.1, Pbr013198.1, Pbr023831.1, Pbr000412.1, Pbr010367.1, Pbr005453.1, Pbr034619.1, Pbr016932.1, Pbr023223.2, Pbr013533.1, Pbr023911.1, Pbr035526.1, Pbr006522.1, Pbr002540.1, Pbr000538.1, Pbr011154.1,
Pbr029988.2, Pbr019091.1, Pbr001534.1, Pbr024934.1, Pbr042116.1, Pbr012315.1, Pbr000714.1, Pbr009026.1, Pbr003445.1, Pbr042312.2, Pbr011516.1, Pbr021333.1, Pbr005918.1, Pbr036820.1, Pbr011145.1, Pbr016205.1, Pbr034916.1, Pbr014535.1
